EMBL GEMs Cupriavidus pauculus KF709: Putative Transporters
Organism: Cupriavidus pauculus KF709
3 reactions and 2 genes.
The model file names no subsystems; reactions are grouped by the subsystem or pathway that their identifiers have in BiGG, VMH, KEGG or MetaCyc, so a group may be only a fragment of its pathway.

reaction | equation | compartment | EC | gene rule | PMID
Cyanate transport via proton symport | Cyanate [extracellular space] + H+ [extracellular space] => Cyanate [cytosol] + H+ [cytosol] | several | - | - | -
D-glucarate transport via proton symport, reversible | D-Glucarate [extracellular space] + H+ [extracellular space] <=> D-Glucarate [cytosol] + H+ [cytosol] | several | - | WP_061956678.1 | -
3-phenylpropionate transport via proton symport, reversible | H+ [extracellular space] + Phenylpropanoate [extracellular space] <=> H+ [cytosol] + Phenylpropanoate [cytosol] | several | - | WP_061959778.1 | -

Genes: WP_061956678.1, WP_061959778.1